Organism: Chromochloris zofingiensis
Source: CzofingiensisCyc enzyme list, placed on PMN pathways by enzyme name (computationally predicted pathway/genome database)

Reactions in order:
1. 3-methyl-2-oxobutanoate + a [BCAA dehydrogenase E2 protein] N6-lipoyl-L-lysine + H+ => an [apo BCAA dehydrogenase E2 protein] N6-S-[2-methylpropanoyl]dihydrolipoyl-L-lysine + CO2 (EC 1.2.4.4)
   enzyme: 3-methyl-2-oxobutanoate dehydrogenase, encoded by Cz11g04230, Cz03g31230, Cz01g01200
   follows step 3
2. an [apo BCAA dehydrogenase E2 protein] N6-S-[2-methylpropanoyl]dihydrolipoyl-L-lysine + coenzyme A => isobutanoyl-CoA + an [apo BCAA dehydrogenase E2 protein] N6-dihydrolipoyl-L-lysine (EC 2.3.1.168)
   enzyme: dihydrolipoyllysine-residue (2-methylpropanoyl)transferase, encoded by Cz05g28150
3. an [apo BCAA dehydrogenase E2 protein] N6-dihydrolipoyl-L-lysine + NAD+ <=> a [BCAA dehydrogenase E2 protein] N6-lipoyl-L-lysine + NADH + H+ (EC 1.8.1.4)
   enzyme: dihydrolipoamide dehydrogenase, encoded by Cz07g16120, Cz10g25060, Cz11g15140

Genes (7): Cz11g04230, Cz03g31230, Cz01g01200, Cz05g28150, Cz07g16120, Cz10g25060, Cz11g15140

This is the pathway 2-oxoisovalerate decarboxylation to isobutanoyl-CoA

Identifier: PWY-5046
Synonyms: branched-chain α-keto acid dehydrogenase system; branched-chain α-keto acid dehydrogenase complex; branched-chain 2-oxo acid dehydrogenase complex; branched-chain 2-oxo acid dehydrogenase system
Pathway class: Respiration
Evidence in the reference record: computational

Summary (from the reference record of this pathway):
General information: Branched-chain α-keto acid dehydrogenase, also known as BCKDH, is a mitochondrial multienzyme complex that catalyzes the oxidative decarboxylation of branched-chain α-keto acids, which are the result of the deamination of branched-chain amino acids, such as L-leucine, L-isoleucine and L-valine (see superpathway of leucine, valine, and isoleucine biosynthesis). BCKDH is composed of three catalytic units: (i) a branched-chain α-keto acid decarboxylase, also refered to as E1 subunit (EC 1.2.4.4). This subunit is itself composed of two types of subunits: E1α and E1β; (ii) a dihydrolipoyl transacylase, E2 (EC 2.3.1.168), which was shown to form a 24-mer core with octagonal symmetry [PMID 10933498]; and (iii) a dihydrolipoyl dehydrogenase E3 (EC 1.8.1.4).
